Organism: Capra hircus. Proteins placed by automatic annotation (unreviewed entries).

Member: glucosylceramidase (EC 3.2.1.45); galactosylceramidase (EC 3.2.1.46). Genes: GBA1 (A0A452G5X2)
  a beta-D-glucosyl-(1<->1')-N-acylsphing-4-enine + H2O = an N-acylsphing-4-enine + D-glucose [RHEA:13269]
  a beta-D-galactosyl-(1<->1')-N-acylsphing-4-enine + H2O = D-galactose + an N-acylsphing-4-enine [RHEA:14297]
  a beta-D-glucosyl-(1<->1')-N-acylsphing-4-enine + cholesterol = cholesteryl 3-beta-D-glucoside + an N-acylsphing-4-enine [RHEA:58264]
  1-(beta-D-galactosyl)-N-dodecanoylsphing-4-enine + cholesterol = cholesteryl 3-beta-D-galactoside + N-dodecanoylsphing-4-enine [RHEA:70255]
  cholesteryl 3-beta-D-glucoside + H2O = cholesterol + D-glucose [RHEA:11956]
  a beta-D-galactosyl-(1<->1')-N-acylsphing-4-enine + cholesterol = cholesteryl 3-beta-D-galactoside + an N-acylsphing-4-enine [RHEA:70235]
  beta-D-glucosyl-N-(9Z-octadecenoyl)-sphing-4E-enine + cholesterol = N-(9Z-octadecenoyl)-sphing-4-enine + cholesteryl 3-beta-D-glucoside [RHEA:58324]
  beta-D-glucosyl-N-octanoylsphing-4E-enine + cholesterol = N-octanoylsphing-4-enine + cholesteryl 3-beta-D-glucoside [RHEA:70303]
  beta-D-glucosyl-(1<->1')-N-(15Z-tetracosenoyl)-sphing-4-enine + cholesterol = N-(15Z-tetracosenoyl)-sphing-4-enine + cholesteryl 3-beta-D-glucoside [RHEA:70315]
  beta-D-glucosyl-N-dodecanoylsphing-4-enine + cholesterol = N-dodecanoylsphing-4-enine + cholesteryl 3-beta-D-glucoside [RHEA:70307]
  beta-D-xylosyl-(1<->1')-N-(9Z-octadecenoyl)-sphing-4-enine + cholesterol = cholesteryl 3-beta-D-xyloside + N-(9Z-octadecenoyl)-sphing-4-enine [RHEA:70251]
  beta-D-glucosyl-(1<->1)-N-octadecanoylsphing-4-enine + cholesterol = cholesteryl 3-beta-D-glucoside + N-octadecanoylsphing-4-enine [RHEA:70311]
  a beta-D-xylosyl-(1<->1')-N-acylsphing-4-enine + cholesterol = cholesteryl 3-beta-D-xyloside + an N-acylsphing-4-enine [RHEA:70239]
Member: cholesterol monooxygenase (side-chain-cleaving) (EC 1.14.15.6). Genes: CYP11A1 (A0A452FMQ4)
  (20R,22R)-20,22-dihydroxycholesterol + 2 reduced [adrenodoxin] + O2 + 2 H(+) = 4-methylpentanal + pregnenolone + 2 oxidized [adrenodoxin] + 2 H2O [RHEA:34343]
  6 reduced [adrenodoxin] + cholesterol + 3 O2 + 6 H(+) = 4-methylpentanal + pregnenolone + 6 oxidized [adrenodoxin] + 4 H2O [RHEA:35739]
  2 reduced [adrenodoxin] + cholesterol + O2 + 2 H(+) = (22R)-hydroxycholesterol + 2 oxidized [adrenodoxin] + H2O [RHEA:34335]
Member. Genes: STAR (A0A452EZV5)
  cholesterol(in) = cholesterol(out) [RHEA:39747]
Member: adrenodoxin-NADP(+) reductase (EC 1.18.1.6); ferredoxin--NAD(P)(+) reductase (naphthalene dioxygenase ferredoxin-specific) (EC 1.18.1.7); ferredoxin--NADP(+) reductase (EC 1.18.1.2). Genes: FDXR (A0A452EV68)
  2 reduced [adrenodoxin] + NADP(+) + H(+) = 2 oxidized [adrenodoxin] + NADPH [RHEA:42312]
  2 reduced [2Fe-2S]-[ferredoxin] + NADP(+) + H(+) = 2 oxidized [2Fe-2S]-[ferredoxin] + NADPH [RHEA:20125]

Pathway: cholesterol metabolism (steroid metabolism) in Capra hircus.
